Arginine biosynthesis in Atopobium oral taxon 416 W9116

Genome GCF_018128285.1 (Actinomycetota); 11 of 12 orthologous groups present.

- ArgA, N-acetylglutamate synthase (COG1246; EC 2.3.1.1): J4859_RS14495 (WP_212330971.1, 143 aa)
  L-glutamate + acetyl-CoA = N-acetyl-L-glutamate + CoA + H(+)
- ArgJ, Glutamate N-acetyltransferase (ornithine transacetylase) (COG1364; EC 2.3.1.1;EC 2.3.1.35): J4859_RS09140 (WP_212329241.1, 414 aa)
  L-glutamate + acetyl-CoA = N-acetyl-L-glutamate + CoA + H(+); N(2)-acetyl-L-ornithine + L-glutamate = N-acetyl-L-glutamate + L-ornithine
- ArgB, N-acetylglutamate kinase (COG0548; EC 2.7.2.8): J4859_RS09135 (WP_249113581.1, 346 aa)
  N-acetyl-L-glutamate + ATP = N-acetyl-L-glutamyl 5-phosphate + ADP
- ArgC, N-acetyl-gamma-glutamylphosphate reductase (COG0002; EC 1.2.1.38): J4859_RS09145 (WP_212329243.1, 350 aa)
  N-acetyl-L-glutamate 5-semialdehyde + phosphate + NADP(+) = N-acetyl-L-glutamyl 5-phosphate + NADPH + H(+)
- ArgD, Acetylornithine aminotransferase (COG4992; EC 2.6.1.11;EC 2.6.1.17): J4859_RS09130 (WP_212329237.1, 403 aa)
  N(2)-acetyl-L-ornithine + 2-oxoglutarate = N-acetyl-L-glutamate 5-semialdehyde + L-glutamate; N-succinyl-(2S,6S)-2,6-diaminopimelate + 2-oxoglutarate = (S)-2-succinylamino-6-oxoheptanedioate + L-glutamate
- ArgE, Acetylornithine deacetylase (COG0624; EC 3.5.1.16): J4859_RS04000 (WP_212333047.1, 102 aa), J4859_RS04005 (WP_212333049.1, 73 aa), J4859_RS05050 (WP_212333610.1, 461 aa), J4859_RS09890 (WP_212329491.1, 470 aa)
  N(2)-acetyl-L-ornithine + H2O = L-ornithine + acetate
- CarA, Carbamoylphosphate synthase small subunit (COG0505; EC 6.3.5.5): J4859_RS07625 (WP_249113794.1, 420 aa)
  hydrogencarbonate + L-glutamine + 2 ATP + H2O = carbamoyl phosphate + L-glutamate + 2 ADP + phosphate + 2 H(+)
- CarB, Carbamoylphosphate synthase large subunit (COG0458; EC 6.3.5.5): J4859_RS07630 (WP_212334878.1, 1072 aa)
  hydrogencarbonate + L-glutamine + 2 ATP + H2O = carbamoyl phosphate + L-glutamate + 2 ADP + phosphate + 2 H(+)
- ArgF, Ornithine carbamoyltransferase (COG0078; EC 2.1.3.3): J4859_RS05055 (WP_212333613.1, 400 aa), J4859_RS09670 (WP_212329425.1, 334 aa)
  carbamoyl phosphate + L-ornithine = L-citrulline + phosphate + H(+)
- ArgG, Argininosuccinate synthase (COG0137; EC 6.3.4.5): J4859_RS00235 (WP_212331587.1, 409 aa)
  L-citrulline + L-aspartate + ATP = 2-(N(omega)-L-arginino)succinate + AMP + diphosphate + H(+)
- ArgH, Argininosuccinate lyase (COG0165; EC 4.3.2.1): J4859_RS00240 (WP_212331590.1, 469 aa)
  2-(N(omega)-L-arginino)succinate = fumarate + L-arginine
Not found in this genome: ArgD (COG0160)
